Protein translocation > endoplasmic reticulum > co-translational insertion system
Brachypodium distachyon, MapMan bin assignment (PLAZA 5.0)

Identifier: 23.3.1
Parent bin: Protein translocation > endoplasmic reticulum
Child terms with annotated genes: Protein translocation > endoplasmic reticulum > co-translational insertion system > SRP (signal recognition particle) complex (9); Protein translocation > endoplasmic reticulum > co-translational insertion system > SRP (signal recognition particle) receptor complex (4); Protein translocation > endoplasmic reticulum > co-translational insertion system > Sec61 subcomplex (6); Protein translocation > endoplasmic reticulum > co-translational insertion system > accessory component Sec62 (1); Protein translocation > endoplasmic reticulum > co-translational insertion system > accessory component Sec63 (2); Protein translocation > endoplasmic reticulum > co-translational insertion system > accessory component TPR7 (2)

Protein translocation > endoplasmic reticulum > co-translational insertion system > SRP (signal recognition particle) complex (9):
LOC100840601, LOC100844770, LOC100845655, LOC100822604, LOC100832940, LOC100822917, LOC100838381, LOC100830023, LOC100824654

Protein translocation > endoplasmic reticulum > co-translational insertion system > SRP (signal recognition particle) receptor complex (4):
LOC100835960, LOC100837281, LOC100840054, LOC100842533

Protein translocation > endoplasmic reticulum > co-translational insertion system > Sec61 subcomplex (6):
LOC100822964 LOC100830668 LOC100832867 LOC100836804 LOC100837991 LOC100845129

Protein translocation > endoplasmic reticulum > co-translational insertion system > accessory component Sec62 (1):
- LOC100833804 (uncharacterized LOC100833804)

Protein translocation > endoplasmic reticulum > co-translational insertion system > accessory component Sec63 (2):
LOC100825362 LOC100828472

Protein translocation > endoplasmic reticulum > co-translational insertion system > accessory component TPR7 (2):
LOC100842433, LOC104581720
